EMBL GEMs Corynebacterium humireducens NBRC 106098 DSM 45392: Lysine metabolism
Organism: Corynebacterium humireducens NBRC 106098 DSM 45392
6 reactions and 4 genes.
The model file names no subsystems; reactions are grouped by the subsystem or pathway that their identifiers have in BiGG, VMH, KEGG or MetaCyc, so a group may be only a fragment of its pathway.

1. Lysine oxygenase (LYSMO), EC 1.13.12.2
   L-Lysine + O2 => CO2 + H+ + H2O + 5-Aminopentanamide  (cytosol)

2. APENTAMAH, EC 3.5.1.30
   H2O + 5-Aminopentanamide => 5-Aminopentanoate + Ammonia  (cytosol)

3. 5-aminopentanoate:2-oxoglutarate aminotransferase (APTNAT), EC 2.6.1.48
   2-Oxoglutarate + 5-Aminopentanoate <=> L-Glutamate + 5-Oxopentanoate  (cytosol)

4. Glutarate-semialdehyde:NAD+ oxidoreductase (OXPTNDH), EC 1.2.1.20
   H2O + Nicotinamide adenine dinucleotide + 5-Oxopentanoate => 2 H+ + Nicotinamide adenine dinucleotide - reduced + Glutarate  (cytosol)
   Genes: WP_040084711.1 or WP_040085050.1 or WP_040085255.1

5. Glutaryl-CoA synthetase (GLCOAS), EC 6.2.1.6
   ATP + Coenzyme A + Glutarate => ADP + Phosphate + Glutaryl-CoA  (cytosol)

6. Glutaryl-CoA dehydrogenase (citosol) (GLUTCOADHc), EC 1.3.99.7
   Flavin adenine dinucleotide oxidized + H+ + Glutaryl-CoA => Crotonoyl-CoA + CO2 + Flavin adenine dinucleotide reduced  (cytosol)
   Genes: WP_052437664.1

Genes: WP_052437664.1, WP_040084711.1, WP_040085050.1, WP_040085255.1